# Mismatch repair - Gallibacterium anatis
KEGG pathway gan03430
Organism: Gallibacterium anatis (Prokaryotes > Bacteria > other Gammaproteobacteria > Gallibacterium)
Derived from the reference map by orthology, which does not show that the pathway is active here.
Class: Genetic Information Processing > Replication and repair

DNA mismatch repair (MMR) is a highly conserved biological pathway that plays a key role in maintaining genomic stability. MMR corrects DNA mismatches generated during DNA replication, thereby preventing mutations from becoming permanent in dividing cells. MMR also suppresses homologous recombination and was recently shown to play a role in DNA damage signaling. Defects in MMR are associated with genome-wide instability, predisposition to certain types of cancer including HNPCC, resistance to certain chemotherapeutic agents, and abnormalities in meiosis and sterility in mammalian systems. The Escherichia coli MMR pathway has been extensively studied and is well characterized. In E. coli, the mismatch-activated MutS-MutL-ATP complex licenses MutH to incise the nearest unmethylated GATC sequence. UvrD and an exonuclease generate a gap. This gap is filled by pol III and DNA ligase. The GATC sites are then methylated by Dam. Several human MMR proteins have been identified based on their homology to E. coli MMR proteins. These include human homologs of MutS and MutL. Although E. coli MutS and MutL proteins are homodimers, human MutS and MutL homologs are heterodimers. The role of hemimethylated dGATC sites as a signal for strand discrimination is not conserved from E. coli to human. Human MMR is presumed to be nick-directed in vivo, and is thought to discriminate daughter and template strands using a strand-specific nick.

Genes
  UMN179_01019: DNA mismatch repair protein MutS [K03555]
  UMN179_01962: DNA mismatch repair protein [K03572]
  UMN179_00414: DNA mismatch repair protein [K03573]
  UMN179_01083: DNA-dependent helicase II [K03657; EC 5.6.2.4]
  UMN179_00145: exonuclease I [K01141; EC 3.1.11.1]
  UMN179_01710: exodeoxyribonuclease VII large subunit [K03601; EC 3.1.11.6]
  UMN179_00023: exodeoxyribonuclease VII small subunit [K03602; EC 3.1.11.6]
  UMN179_01883: ssDNA exonuclease RecJ [K07462; EC 3.1.-.-]
  UMN179_00377: single-stranded DNA-binding protein [K03111]
  UMN179_01039: single-stranded DNA-binding protein [K03111]
  UMN179_01438: DNA polymerase III subunit alpha [K02337; EC 2.7.7.7]
  UMN179_00843: DNA polymerase III subunit beta [K02338; EC 2.7.7.7]
  UMN179_02012: DNA polymerase III subunits gamma and tau [K02343; EC 2.7.7.7]
  UMN179_01481: DNA polymerase III subunit delta [K02340; EC 2.7.7.7]
  UMN179_00501: DNA polymerase III subunit delta' [K02341; EC 2.7.7.7]
  UMN179_00110: DNA polymerase III subunit epsilon [K02342; EC 2.7.7.7]
  UMN179_02015: DNA polymerase III subunit chi [K02339; EC 2.7.7.7]
  UMN179_02193: DNA polymerase III subunit psi [K02344; EC 2.7.7.7]
  UMN179_02173: NAD-dependent DNA ligase LigA [K01972; EC 6.5.1.2]
  UMN179_01486: DNA adenine methylase [K06223; EC 2.1.1.72]
